MapMan bin: RNA biosynthesis > RNA polymerase II-dependent transcription > transcription initiation > SNAP snRNA transcription factor complex
Species: Allium sativum
Database: MapMan bin assignment (PLAZA 5.0)
Identifier: 15.3.3.7
Parent bin: RNA biosynthesis > RNA polymerase II-dependent transcription > transcription initiation
Child terms with annotated genes: RNA biosynthesis > RNA polymerase II-dependent transcription > transcription initiation > SNAP snRNA transcription factor complex > component SNAPC1 (3); RNA biosynthesis > RNA polymerase II-dependent transcription > transcription initiation > SNAP snRNA transcription factor complex > component SNAPC3/SRD2 (2); RNA biosynthesis > RNA polymerase II-dependent transcription > transcription initiation > SNAP snRNA transcription factor complex > component SNAPC4 (1)

RNA biosynthesis > RNA polymerase II-dependent transcription > transcription initiation > SNAP snRNA transcription factor complex > component SNAPC1 (3):
Asa1G00244 Asa2G06289 Asa5G05045

RNA biosynthesis > RNA polymerase II-dependent transcription > transcription initiation > SNAP snRNA transcription factor complex > component SNAPC3/SRD2 (2):
- Asa2G00926
- Asa2G06290

RNA biosynthesis > RNA polymerase II-dependent transcription > transcription initiation > SNAP snRNA transcription factor complex > component SNAPC4 (1):
- Asa2G02651
